# Protein translocation > nucleus > nucleocytoplasmic transport > cargo receptor activities > import karyopherin (IMB2)

Organism: Ceratophyllum demersum
Source: MapMan bin assignment (PLAZA 5.0)

Genes assigned to this bin (2):
- CDE06G1850
- CDE08G0902

Identifier: 23.5.1.2.3
Parent bin: Protein translocation > nucleus > nucleocytoplasmic transport > cargo receptor activities
